IMP biosynthesis via salvage pathway in Aneurinibacillus aneurinilyticus ATCC 12856

Class: Purine metabolism. Proteins placed by automatic annotation (unreviewed entries).

Sub-pathway: IMP from hypoxanthine
Step 1 of 1: hypoxanthine phosphoribosyltransferase (EC 2.4.2.8). Genes: HMPREF0083_03139 (U1Y9D5)
  GMP + diphosphate = guanine + 5-phospho-alpha-D-ribose 1-diphosphate [RHEA:25424]
  IMP + diphosphate = hypoxanthine + 5-phospho-alpha-D-ribose 1-diphosphate [RHEA:17973]
